GMP biosynthesis via salvage pathway in Pantoea rodasii

Class: Purine metabolism. Proteins placed by automatic annotation (unreviewed entries).

Sub-pathway: GMP from guanine
Step 1 of 1: hypoxanthine phosphoribosyltransferase (EC 2.4.2.8); xanthine phosphoribosyltransferase (EC 2.4.2.22). Genes: gpt (PRCB_13550, A0A2M9WA92)
  GMP + diphosphate = guanine + 5-phospho-alpha-D-ribose 1-diphosphate [RHEA:25424]
  IMP + diphosphate = hypoxanthine + 5-phospho-alpha-D-ribose 1-diphosphate [RHEA:17973]
  XMP + diphosphate = xanthine + 5-phospho-alpha-D-ribose 1-diphosphate [RHEA:10800]

Not placed at a step:
Member: inosine kinase (EC 2.7.1.73). Genes: gsk (PRCB_14300, A0A2M9WAP6)
  guanosine + ATP = GMP + ADP + H(+) [RHEA:27710]
  inosine + ATP = IMP + ADP + H(+) [RHEA:21140]
